Pathway: Inositol phosphate metabolism - Coprobacter fastidiosus
KEGG pathway cfas00562
Organism: Coprobacter fastidiosus (Prokaryotes > Bacteria > Bacteroidota > Coprobacter)
Projected from a reference pathway through KEGG orthologs, so not all of it need apply to this organism.
Class: Metabolism > Carbohydrate metabolism

[Reactions]
* 1D-myo-Inositol 3-phosphate => myo-Inositol. 1D-myo-Inositol 3-phosphate + H2O <=> myo-Inositol + Orthophosphate (R01187, EC 3.1.3.25). Catalysed by myo-inositol-1(or 4)-monophosphatase: Cfast33896_14670.
* Inositol 1-phosphate => myo-Inositol. Inositol 1-phosphate + H2O <=> myo-Inositol + Orthophosphate (R01185, EC 3.1.3.25). Catalysed by myo-inositol-1(or 4)-monophosphatase: Cfast33896_14670.
* Glycerone phosphate => D-Glyceraldehyde 3-phosphate. D-Glyceraldehyde 3-phosphate <=> Glycerone phosphate (R01015, EC 5.3.1.1). Catalysed by triosephosphate isomerase (TIM): tpiA (Cfast33896_26240).
* 1D-myo-Inositol 3-phosphate => 1-Phosphatidyl-1D-myo-inositol 3-phosphate. 1D-myo-Inositol 3-phosphate + CDP-diacylglycerol <=> 1-Phosphatidyl-1D-myo-inositol 3-phosphate + CMP (R13328, EC 2.7.8.-). Catalysed by phosphatidylinositol phosphate synthase: Cfast33896_04410.
* myo-Inositol 4-phosphate => myo-Inositol. myo-Inositol 4-phosphate + H2O <=> myo-Inositol + Orthophosphate (R01186, EC 3.1.3.25). Catalysed by myo-inositol-1(or 4)-monophosphatase: Cfast33896_14670.
* D-Glucose 6-phosphate <=> 1D-myo-Inositol 3-phosphate (R07324, EC 5.5.1.4). Catalysed by myo-inositol-1-phosphate synthase: Cfast33896_04440.
* scyllo-Inositol <=> 2,4,6/3,5-Pentahydroxycyclohexanone. scyllo-Inositol + NADP+ <=> 2,4,6/3,5-Pentahydroxycyclohexanone + NADPH + H+ (R09954, EC 1.1.1.-). Catalysed by scyllo-inositol 2-dehydrogenase (NADP+): iolU (Cfast33896_25610).
